# Coenzyme metabolism > molybdenum cofactor biosynthesis > modification

Organism: Phyllostachys edulis
Source: MapMan bin assignment (PLAZA 5.0)

Coenzyme metabolism > molybdenum cofactor biosynthesis > modification > molybdopterin sulfurase (ABA3) (2):
PH02Gene17442, PH02Gene34331

Identifier: 7.1.4
Parent bin: Coenzyme metabolism > molybdenum cofactor biosynthesis
Child terms with annotated genes: Coenzyme metabolism > molybdenum cofactor biosynthesis > modification > molybdopterin sulfurase (ABA3) (2)
